Styrene degradation - Brevibacillus sp. 7WMA2
KEGG pathway brw00643
Organism: Brevibacillus sp. 7WMA2 (Prokaryotes > Bacteria > Bacilli > Brevibacillus)
The steps and any description are KEGG's general ones. This genome's genes are matched to them by orthology.
Class: Metabolism > Xenobiotics biodegradation and metabolism

Reactions
  Homogentisate => 4-Maleylacetoacetate. Homogentisate + Oxygen <=> 4-Maleylacetoacetate (R02519, EC 1.13.11.5). Catalysed by homogentisate 1,2-dioxygenase: GOP56_11835.
  3-Vinylcatechol => 2-Hydroxy-6-oxoocta-2,4,7-trienoate. 3-Vinylcatechol + Oxygen <=> 2-Hydroxy-6-oxoocta-2,4,7-trienoate (R05404, EC 1.13.11.2). Catalysed by catechol 2,3-dioxygenase: GOP56_12195.
